EMBL GEMs Zobellia uliginosa MAR 2009 138: 4 hydroxyphenylacetate catabolism
Organism: Zobellia uliginosa MAR 2009 138
5 reactions and 3 genes.
The model file names no subsystems; reactions are grouped by the subsystem or pathway that their identifiers have in BiGG, VMH, KEGG or MetaCyc, so a group may be only a fragment of its pathway.

1. 4 hydroxyphenylacetate 3 monooxygenase FADH2 (4HOXPACMOF), EC 1.14.14.9
   FADH2 + O2 + 4-Hydroxyphenylacetate => FAD + H2O + 3-4-Dihydroxyphenylacetate  (cytosol)
   Genes: WP_038233944.1

2. 3 4 dihydroxyphenylacetate 2 3 dioxygenase (DHPDO), EC 1.13.11.15
   O2 + 3-4-Dihydroxyphenylacetate => H+ + 2-Hydroxy-5-carboxymethylmuconate-Semialdehyde  (cytosol)

3. 5 carboxymethyl 2 hydroxymuconate delta isomerase (CMHMI), EC 5.3.3.10
   5-Carboxymethyl-2-hydroxymuconate => 5-Carboxy-2-oxohept-3-enedioate  (cytosol)
   Genes: WP_038237145.1

4. 5 carboxy 2 oxohept 3 enedioate decarboxylation (OPTCCL)
   H+ + 5-Carboxy-2-oxohept-3-enedioate => CO2 + 2-Hydroxyhepta-2-4-dienedioate  (cytosol)
   Genes: WP_038234188.1

5. 4 hydroxyphenylacetate 3 monooxygenase nadh (HPA3MO), EC 1.14.14.9
   H+ + NADH + O2 + 4-Hydroxyphenylacetate => H2O + NAD+ + 3-4-Dihydroxyphenylacetate  (cytosol)
   Genes: WP_038233944.1